16bestgem Pythium ultimum: Entner-Doudoroff pathway III (semi-phosphorylative)
Organism: Globisporangium ultimum
5 reactions and 26 genes.

1. 2-Phospho-D-glycerate hydro-lyase
   2-phospho-D-glycerate <-> phosphoenolpyruvate + H2O  (cytosol)
   Genes: (PYU1_T009438) or (PYU1_T007070) or (PYU1_T014663) or (PYU1_T009195)

2. ATP:pyruvate O2-phosphotransferase
   H+ + phosphoenolpyruvate + ADP -> pyruvate + ATP  (cytosol)
   Genes: (PYU1_T001224 and PYU1_T004393) or (PYU1_T000533) or (PYU1_T012732) or (PYU1_T001224) or (PYU1_T004393) or (PYU1_T000468)

3. 2-Phospho-D-glycerate 2,3-phosphomutase
   2-phospho-D-glycerate <-> 3-phospho-D-glycerate  (cytosol)
   Genes: (PYU1_T000531) or (PYU1_T005981) or (PYU1_T004615) or (PYU1_T008589 and PYU1_T008590 and PYU1_T008588 and PYU1_T001051) or (PYU1_T007593) or (PYU1_T012125) or (PYU1_T003315)

4. glucose 1-dehydrogenase (NADP+)
   D-glucopyranose + NADP+ -> D-glucono-1,5-lactone + NADPH + H+  (cytosol)
   Genes: PYU1_T011471

5. D-Glucono-1,5-lactone lactonohydrolase
   D-glucono-1,5-lactone + H2O -> H+ + D-gluconate  (cytosol)
   Genes: (PYU1_T002128) or (PYU1_T005546 and PYU1_T005542 and PYU1_T005541 and PYU1_T005543) or (PYU1_T009416)